Organism: Solanum tuberosum
Source: MapMan bin assignment (Mercator4 v7, UniTato)

Genes assigned to this bin (3):
- Soltu.DM.03G018050
- Soltu.DM.06G013240
- Soltu.DM.08G027940

MapMan bin: 27 > 14 > 9 > 1
Identifier: 27.14.9.1
Parent bin: 27 > 14 > 9
